Organism: Gossypium hirsutum
Source: MapMan bin assignment (PLAZA 5.0)

Genes assigned to this bin (2):
- Gohir.A12G269500
- Gohir.D12G270000

MapMan bin: Protein translocation > mitochondrion > inner mitochondrion membrane TIM22 insertion system > component Tim22
Identifier: 23.2.4.1
Parent bin: Protein translocation > mitochondrion > inner mitochondrion membrane TIM22 insertion system
